Pathway: Arginine and proline metabolism - Microvirga terrae
KEGG pathway mtez00330
Organism: Microvirga terrae (Prokaryotes > Bacteria > Alphaproteobacteria > Microvirga)
Projected from a reference pathway through KEGG orthologs, so not all of it need apply to this organism.
Only part of this genome's gene assignments is listed here.
Class: Metabolism > Amino acid metabolism

Proline biosynthesis, glutamate => proline (module M00015, complete in this genome):
1. L-Glutamate => L-Glutamyl 5-phosphate. ATP + L-Glutamate <=> ADP + L-Glutamyl 5-phosphate (R00239, EC 2.7.2.11). Catalysed by glutamate 5-kinase: proB (HPT29_022565).
2. L-Glutamyl 5-phosphate => L-Glutamate 5-semialdehyde. L-Glutamate 5-semialdehyde + Orthophosphate + NADP+ <=> L-Glutamyl 5-phosphate + NADPH + H+ (R03313, EC 1.2.1.41). Catalysed by glutamate-5-semialdehyde dehydrogenase: HPT29_022555.
3. L-Glutamate 5-semialdehyde <=> (S)-1-Pyrroline-5-carboxylate. L-Glutamate 5-semialdehyde <=> (S)-1-Pyrroline-5-carboxylate + H2O (R03314). Non-enzymatic.
4. (S)-1-Pyrroline-5-carboxylate <=> L-Proline. L-Proline + NADP+ <=> (S)-1-Pyrroline-5-carboxylate + NADPH + H+ (R01251, EC 1.5.1.2). Catalysed by pyrroline-5-carboxylate reductase: proC (HPT29_006620).

Polyamine biosynthesis, arginine => ornithine => putrescine (module M00134, complete in this genome):
1. L-Arginine => L-Ornithine. L-Arginine + H2O <=> L-Ornithine + Urea (R00551, EC 3.5.3.1). Catalysed by arginase: rocF (HPT29_023485).
2. L-Ornithine => Putrescine. L-Ornithine <=> Putrescine + CO2 (R00670, EC 4.1.1.17). Catalysed by ornithine decarboxylase: HPT29_022250.

Proline degradation, proline => glutamate (module M00970, complete in this genome):
1. L-Proline => (S)-1-Pyrroline-5-carboxylate. L-Proline + Quinone <=> (S)-1-Pyrroline-5-carboxylate + Hydroquinone (R01253, EC 1.5.5.2). Catalysed by RHH-type transcriptional regulator, proline utilization regulon repressor / proline dehydrogenase / delta 1-pyrroline-5-carboxylate dehydrogenase: putA (HPT29_002430).
2. (S)-1-Pyrroline-5-carboxylate <=> L-Glutamate 5-semialdehyde. L-Glutamate 5-semialdehyde <=> (S)-1-Pyrroline-5-carboxylate + H2O (R03314). Non-enzymatic.
3. L-Glutamate 5-semialdehyde => L-Glutamate. L-Glutamate 5-semialdehyde + NADP+ + H2O <=> L-Glutamate + NADPH + H+ (R13148, EC 1.2.1.88). Catalysed by RHH-type transcriptional regulator, proline utilization regulon repressor / proline dehydrogenase / delta 1-pyrroline-5-carboxylate dehydrogenase: putA.

Proline metabolism (module M00972, partly present):
1. L-Ornithine <=> L-Glutamate 5-semialdehyde. L-Ornithine + 2-Oxoglutarate <=> L-Glutamate 5-semialdehyde + L-Glutamate (R00667, EC 2.6.1.13). Catalysed by ornithine--oxo-acid transaminase: rocD (HPT29_014200).
2. L-Glutamate 5-semialdehyde <=> (S)-1-Pyrroline-5-carboxylate. L-Glutamate 5-semialdehyde <=> (S)-1-Pyrroline-5-carboxylate + H2O (R03314). Non-enzymatic.
3. (S)-1-Pyrroline-5-carboxylate <=> L-Proline. L-Proline + NAD+ <=> (S)-1-Pyrroline-5-carboxylate + NADH + H+ (R01248, EC 1.5.1.2). Catalysed by pyrroline-5-carboxylate reductase: proC. Alternatively: Reaction R01251 (proC), as in step 4 of module M00015.
4. L-Proline => (S)-1-Pyrroline-5-carboxylate. Reaction R01253 (putA), as in step 1 of module M00970.

GABA biosynthesis, eukaryotes, putrescine => GABA (module M00135, partly present):
1. Putrescine => N-Acetylputrescine. Reaction R01156.
2. N-Acetylputrescine => N4-Acetylaminobutanal. N-Acetylputrescine + H2O + Oxygen <=> N4-Acetylaminobutanal + Ammonia + Hydrogen peroxide (R04025, EC 1.4.3.4). Catalysed by monoamine oxidase: HPT29_014870.
3. N4-Acetylaminobutanal => 4-Acetamidobutanoate. N4-Acetylaminobutanal + NAD+ + H2O <=> 4-Acetamidobutanoate + NADH + H+ (R05050, EC 1.2.1.3). Catalysed by aldehyde dehydrogenase (NAD+): HPT29_016180.
4. 4-Acetamidobutanoate => 4-Aminobutanoate. Reaction R01987.

Further reactions:
  4-Guanidinobutanamide => 4-Guanidinobutanoate. 4-Guanidinobutanamide + H2O <=> 4-Guanidinobutanoate + Ammonia (R03180, EC 3.5.1.4). Catalysed by amidase: HPT29_022705, HPT29_023820.
  4-Aminobutyraldehyde => 4-Aminobutanoate. 4-Aminobutyraldehyde + NADP+ + H2O <=> 4-Aminobutanoate + NADPH + H+ (R01986, EC 1.2.1.3). Catalysed by aldehyde dehydrogenase (NAD+): HPT29_016180.
  4-Aminobutyraldehyde => 4-Aminobutanoate. 4-Aminobutyraldehyde + NAD+ + H2O <=> 4-Aminobutanoate + NADH + H+ (R02549, EC 1.2.1.3). Catalysed by aldehyde dehydrogenase (NAD+): HPT29_016180.
  Creatinine <=> Creatine. Creatinine + H2O <=> Creatine (R01884, EC 3.5.2.10). Catalysed by creatinine amidohydrolase: HPT29_011605.
  L-Glutamate 5-semialdehyde => L-Glutamate. L-Glutamate 5-semialdehyde + NAD+ + H2O <=> L-Glutamate + NADH + H+ (R00245, EC 1.2.1.88). Catalysed by RHH-type transcriptional regulator, proline utilization regulon repressor / proline dehydrogenase / delta 1-pyrroline-5-carboxylate dehydrogenase: putA.
  (S)-1-Pyrroline-5-carboxylate => L-Glutamate. (S)-1-Pyrroline-5-carboxylate + NAD+ + 2 H2O <=> L-Glutamate + NADH + H+ (R00707, EC 1.2.1.88). Catalysed by RHH-type transcriptional regulator, proline utilization regulon repressor / proline dehydrogenase / delta 1-pyrroline-5-carboxylate dehydrogenase: putA.
  L-1-Pyrroline-3-hydroxy-5-carboxylate => Hydroxyproline. Hydroxyproline + NAD+ <=> L-1-Pyrroline-3-hydroxy-5-carboxylate + NADH + H+ (R03291, EC 1.5.1.2). Catalysed by pyrroline-5-carboxylate reductase: proC.
  L-1-Pyrroline-3-hydroxy-5-carboxylate => Hydroxyproline. Hydroxyproline + NADP+ <=> L-1-Pyrroline-3-hydroxy-5-carboxylate + NADPH + H+ (R03293, EC 1.5.1.2). Catalysed by pyrroline-5-carboxylate reductase: proC.
  L-4-Hydroxyglutamate semialdehyde => L-erythro-4-Hydroxyglutamate. L-erythro-4-Hydroxyglutamate + NADH + H+ <=> L-4-Hydroxyglutamate semialdehyde + NAD+ + H2O (R05051, EC 1.2.1.88). Catalysed by RHH-type transcriptional regulator, proline utilization regulon repressor / proline dehydrogenase / delta 1-pyrroline-5-carboxylate dehydrogenase: putA.
  L-erythro-4-Hydroxyglutamate => (4R)-4-Hydroxy-2-oxoglutarate. L-erythro-4-Hydroxyglutamate + 2-Oxoglutarate <=> (4R)-4-Hydroxy-2-oxoglutarate + L-Glutamate (R05052, EC 2.6.1.1). Catalysed by aspartate aminotransferase: HPT29_006830, HPT29_025150.
  L-erythro-4-Hydroxyglutamate => (4R)-4-Hydroxy-2-oxoglutarate. D-Aspartate + (4R)-4-Hydroxy-2-oxoglutarate <=> Oxaloacetate + L-erythro-4-Hydroxyglutamate (R05053, EC 2.6.1.21). Catalysed by D-alanine transaminase: HPT29_005885.
  L-1-Pyrroline-3-hydroxy-5-carboxylate => L-erythro-4-Hydroxyglutamate. L-1-Pyrroline-3-hydroxy-5-carboxylate + NAD+ + 2 H2O <=> L-erythro-4-Hydroxyglutamate + NADH + H+ (R04444, EC 1.2.1.88). Catalysed by RHH-type transcriptional regulator, proline utilization regulon repressor / proline dehydrogenase / delta 1-pyrroline-5-carboxylate dehydrogenase: putA.
  L-1-Pyrroline-3-hydroxy-5-carboxylate => L-erythro-4-Hydroxyglutamate. L-1-Pyrroline-3-hydroxy-5-carboxylate + NADP+ + 2 H2O <=> L-erythro-4-Hydroxyglutamate + NADPH + H+ (R04445, EC 1.2.1.88). Catalysed by RHH-type transcriptional regulator, proline utilization regulon repressor / proline dehydrogenase / delta 1-pyrroline-5-carboxylate dehydrogenase: putA.
  Peptide => L-Proline. Peptide + H2O <=> L-Proline + Peptide (R00135, EC 3.4.11.5). Catalysed by proline iminopeptidase: pip (HPT29_005430), pip (HPT29_021830).
  trans-3-Hydroxy-L-proline => 1-Pyrroline-2-carboxylate. trans-3-Hydroxy-L-proline <=> 1-Pyrroline-2-carboxylate + H2O (R04374, EC 4.2.1.77). Catalysed by trans-L-3-hydroxyproline dehydratase: HPT29_023210.
  cis-3-Hydroxy-L-proline => 1-Pyrroline-2-carboxylate. cis-3-Hydroxy-L-proline <=> 1-Pyrroline-2-carboxylate + H2O (R11625, EC 4.2.1.171). Catalysed by cis-L-3-hydroxyproline dehydratase: HPT29_010405.

Modules complete in this genome:
  Polyamine biosynthesis, arginine => ornithine => putrescine (M00134)
  Proline biosynthesis, glutamate => proline (M00015)
  Proline degradation, proline => glutamate (M00970)
